D-glycero-D-manno-heptose 7-phosphate biosynthesis in Paraburkholderia tuberum

Class: Carbohydrate biosynthesis. Proteins placed by automatic annotation (unreviewed entries).

Sub-pathway: D-glycero-alpha-D-manno-heptose 7-phosphate and D-glycero-beta-D-manno-heptose 7-phosphate from sedoheptulose 7-phosphate
Step 1 of 1: D-sedoheptulose-7-phosphate isomerase (EC 5.3.1.28). Genes: gmhA (SAMN05445850_1753, A0A1H1DRG8)
  2 D-sedoheptulose 7-phosphate = D-glycero-alpha-D-manno-heptose 7-phosphate + D-glycero-beta-D-manno-heptose 7-phosphate [RHEA:27489]
